Terpenoid backbone biosynthesis - Chryseobacterium cucumeris
KEGG pathway ccuc00900
Organism: Chryseobacterium cucumeris (Prokaryotes > Bacteria > Bacteroidota > Chryseobacterium)
Projected from a reference pathway through KEGG orthologs, so not all of it need apply to this organism.
Only part of this genome's gene assignments is listed here.
Class: Metabolism > Metabolism of terpenoids and polyketides

[C10-C20 isoprenoid biosynthesis, bacteria (module M00364, complete in this genome)]
1) Dimethylallyl diphosphate + Isopentenyl diphosphate => Geranyl diphosphate. Dimethylallyl diphosphate + Isopentenyl diphosphate <=> Diphosphate + Geranyl diphosphate (R01658, EC 2.5.1.1). Catalysed by geranylgeranyl diphosphate synthase, type II: JNG87_16850.
2) Geranyl diphosphate + Isopentenyl diphosphate => trans,trans-Farnesyl diphosphate. Geranyl diphosphate + Isopentenyl diphosphate <=> Diphosphate + trans,trans-Farnesyl diphosphate (R02003, EC 2.5.1.10). Catalysed by geranylgeranyl diphosphate synthase, type II: JNG87_16850.
3) trans,trans-Farnesyl diphosphate + Isopentenyl diphosphate => Geranylgeranyl diphosphate. trans,trans-Farnesyl diphosphate + Isopentenyl diphosphate <=> Diphosphate + Geranylgeranyl diphosphate (R02061, EC 2.5.1.29). Catalysed by geranylgeranyl diphosphate synthase, type II: JNG87_16850.

[Further reactions]
  Acetyl-CoA <=> Acetoacetyl-CoA. 2 Acetyl-CoA <=> CoA + Acetoacetyl-CoA (R00238, EC 2.3.1.9). Catalysed by acetyl-CoA C-acetyltransferase: JNG87_20145.
  Isopentenyl diphosphate <=> Dimethylallyl diphosphate (R01123, EC 5.3.3.2). Catalysed by isopentenyl-diphosphate Delta-isomerase: idi (JNG87_10540).
  (R)-5-Diphosphomevalonate => Isopentenyl diphosphate. ATP + (R)-5-Diphosphomevalonate <=> ADP + Orthophosphate + Isopentenyl diphosphate + CO2 (R01121, EC 4.1.1.33). Catalysed by diphosphomevalonate decarboxylase: JNG87_14125.

[Modules complete in this genome]
  C10-C20 isoprenoid biosynthesis, bacteria (M00364)
